DNA damage response > photoreactivation > class II photolyase (PHR1)
Citrus clementina, MapMan bin assignment (PLAZA 5.0)

Identifier: 14.9.2
Parent bin: DNA damage response > photoreactivation

Genes assigned to this bin (1):
- LOC18045813 (deoxyribodipyrimidine photo-lyase)
